A KEGG organism pathway
Organism: Campylobacter coli RM1875 (Prokaryotes > Bacteria > Campylobacterota > Campylobacter)
Derived from the reference map by orthology, which does not show that the pathway is active here.

[Reaction sequence 1]
1. Pyruvate => (S)-2-Acetolactate. (S)-2-Acetolactate + CO2 <=> 2 Pyruvate (R00226, EC 2.2.1.6). Catalysed by acetolactate synthase I/II/III large subunit: YSQ_02475; acetolactate synthase I/III small subunit: YSQ_02480.
2. (S)-2-Acetolactate <=> 3-Hydroxy-3-methyl-2-oxobutanoic acid (R05071, EC 1.1.1.86). Catalysed by ketol-acid reductoisomerase: YSQ_06145.
3. 3-Hydroxy-3-methyl-2-oxobutanoic acid <=> (R)-2,3-Dihydroxy-3-methylbutanoate. (R)-2,3-Dihydroxy-3-methylbutanoate + NADP+ <=> 3-Hydroxy-3-methyl-2-oxobutanoic acid + NADPH + H+ (R04440, EC 1.1.1.86). Catalysed by ketol-acid reductoisomerase: YSQ_06145.
* Alternative to steps 2-3: (S)-2-Acetolactate => (R)-2,3-Dihydroxy-3-methylbutanoate. (R)-2,3-Dihydroxy-3-methylbutanoate + NADP+ <=> (S)-2-Acetolactate + NADPH + H+ (R04439, EC 1.1.1.86). Catalysed by ketol-acid reductoisomerase: YSQ_06145.
4. (R)-2,3-Dihydroxy-3-methylbutanoate => 3-Methyl-2-oxobutanoic acid. (R)-2,3-Dihydroxy-3-methylbutanoate <=> 3-Methyl-2-oxobutanoic acid + H2O (R04441, EC 4.2.1.9). Catalysed by dihydroxy-acid dehydratase: YSQ_00085.
5. 3-Methyl-2-oxobutanoic acid => L-Valine. L-Valine + 2-Oxoglutarate <=> 3-Methyl-2-oxobutanoic acid + L-Glutamate (R01214, EC 2.6.1.42). Catalysed by branched-chain amino acid aminotransferase: YSQ_08625.
6. New starting compound: 2-Oxobutanoate => (S)-2-Aceto-2-hydroxybutanoate. Pyruvate + 2-Oxobutanoate <=> (S)-2-Aceto-2-hydroxybutanoate + CO2 (R08648, EC 2.2.1.6). Catalysed by acetolactate synthase I/II/III large subunit: YSQ_02475; acetolactate synthase I/III small subunit: YSQ_02480.
7. (S)-2-Aceto-2-hydroxybutanoate <=> (R)-3-Hydroxy-3-methyl-2-oxopentanoate (R05069, EC 1.1.1.86). Catalysed by ketol-acid reductoisomerase: YSQ_06145.
8. (R)-3-Hydroxy-3-methyl-2-oxopentanoate <=> (R)-2,3-Dihydroxy-3-methylpentanoate. (R)-2,3-Dihydroxy-3-methylpentanoate + NADP+ <=> (R)-3-Hydroxy-3-methyl-2-oxopentanoate + NADPH + H+ (R05068, EC 1.1.1.86). Catalysed by ketol-acid reductoisomerase: YSQ_06145.
9. (R)-2,3-Dihydroxy-3-methylpentanoate => (S)-3-Methyl-2-oxopentanoic acid. (R)-2,3-Dihydroxy-3-methylpentanoate <=> (S)-3-Methyl-2-oxopentanoic acid + H2O (R05070, EC 4.2.1.9). Catalysed by dihydroxy-acid dehydratase: YSQ_00085.
10. (S)-3-Methyl-2-oxopentanoic acid => L-Isoleucine. L-Isoleucine + 2-Oxoglutarate <=> (S)-3-Methyl-2-oxopentanoic acid + L-Glutamate (R02199, EC 2.6.1.42). Catalysed by branched-chain amino acid aminotransferase: YSQ_08625.

[Reaction sequence 2]
1. 3-Methyl-2-oxobutanoic acid + Acetyl-CoA => alpha-Isopropylmalate. alpha-Isopropylmalate + CoA <=> Acetyl-CoA + 3-Methyl-2-oxobutanoic acid + H2O (R01213, EC 2.3.3.13). Catalysed by 2-isopropylmalate synthase: YSQ_07135, YSQ_09815.
2. alpha-Isopropylmalate <=> (2R,3S)-3-Isopropylmalate. alpha-Isopropylmalate <=> 2-Isopropylmaleate + H2O (R03968, EC 4.2.1.33). Catalysed by 3-isopropylmalate/(R)-2-methylmalate dehydratase large subunit: YSQ_09805; 3-isopropylmalate/(R)-2-methylmalate dehydratase small subunit: leuD (YSQ_09800). Then: (2R,3S)-3-Isopropylmalate <=> 2-Isopropylmaleate + H2O (R04001, EC 4.2.1.33). Catalysed by 3-isopropylmalate/(R)-2-methylmalate dehydratase large subunit: YSQ_09805; 3-isopropylmalate/(R)-2-methylmalate dehydratase small subunit: leuD.
3. (2R,3S)-3-Isopropylmalate => 4-Methyl-2-oxopentanoate. (2R,3S)-3-Isopropylmalate + NAD+ <=> (2S)-2-Isopropyl-3-oxosuccinate + NADH + H+ (R04426, EC 1.1.1.85). Catalysed by 3-isopropylmalate dehydrogenase: YSQ_09810. Then: 4-Methyl-2-oxopentanoate + CO2 <=> (2S)-2-Isopropyl-3-oxosuccinate (R01652). Non-enzymatic.

[Reaction sequence 3 (genes listed for only part of it)]
1. Pyruvate => (R)-2-Methylmalate. Reaction R07399. No gene is listed for this step.
2. (R)-2-Methylmalate => 2-Methylmaleate. (R)-2-Methylmalate <=> 2-Methylmaleate + H2O (R03896, EC 4.2.1.35). Catalysed by 3-isopropylmalate/(R)-2-methylmalate dehydratase large subunit: YSQ_09805; 3-isopropylmalate/(R)-2-methylmalate dehydratase small subunit: leuD.
3. 2-Methylmaleate => D-erythro-3-Methylmalate. 2-Methylmaleate + H2O <=> D-erythro-3-Methylmalate (R03898, EC 4.2.1.35). Catalysed by 3-isopropylmalate/(R)-2-methylmalate dehydratase large subunit: YSQ_09805; 3-isopropylmalate/(R)-2-methylmalate dehydratase small subunit: leuD.
4. D-erythro-3-Methylmalate => 2-Oxobutanoate. 2-Oxobutanoate + CO2 + NADH + H+ <=> D-erythro-3-Methylmalate + NAD+ (R00994, EC 1.1.1.85). Catalysed by 3-isopropylmalate dehydrogenase: YSQ_09810.

[Further reactions]
* L-Threonine => 2-Oxobutanoate. L-Threonine <=> 2-Oxobutanoate + Ammonia (R00996, EC 4.3.1.19). Catalysed by threonine dehydratase: YSQ_05265.
* L-Leucine <=> 4-Methyl-2-oxopentanoate. L-Leucine + 2-Oxoglutarate <=> 4-Methyl-2-oxopentanoate + L-Glutamate (R01090, EC 2.6.1.42). Catalysed by branched-chain amino acid aminotransferase: YSQ_08625.

This pathway is Valine, leucine and isoleucine biosynthesis - Campylobacter coli RM1875.
KEGG pathway ccf00290
Class: Metabolism > Amino acid metabolism

[Modules complete in this genome]
* Valine/isoleucine biosynthesis, pyruvate => valine / 2-oxobutanoate => isoleucine (M00019)
* Isoleucine biosynthesis, threonine => 2-oxobutanoate => isoleucine (M00570)
* Leucine biosynthesis, 2-oxoisovalerate => 2-oxoisocaproate (M00432)
